DUMP biosynthesis in Salmo salar

Class: Pyrimidine metabolism. Proteins placed by automatic annotation (unreviewed entries).

Sub-pathway: dUMP from dCTP (dUTP route)
Step 2 of 2: dUTP diphosphatase (EC 3.6.1.23). Genes: LOC106562484 (A0A1S3KVZ9)
  dUTP + H2O = dUMP + diphosphate + H(+) [RHEA:10248]
